# Sesquiterpenoid and triterpenoid biosynthesis - Chondrus crispus (carragheen)
KEGG pathway ccp00909
Organism: Chondrus crispus (carragheen) (Eukaryotes > Plants > Red algae > Florideophyceae)
Projected from a reference pathway through KEGG orthologs, so not all of it need apply to this organism.
Only part of this genome's gene assignments is listed here.
Class: Metabolism > Metabolism of terpenoids and polyketides

Reactions
* trans,trans-Farnesyl diphosphate => Presqualene diphosphate. 2 trans,trans-Farnesyl diphosphate <=> Diphosphate + Presqualene diphosphate (R00702, EC 2.5.1.21). Catalysed by farnesyl-diphosphate farnesyltransferase: CHC_T00001581001.
* Presqualene diphosphate => Squalene. Presqualene diphosphate + NADPH + H+ <=> Diphosphate + Squalene + NADP+ (R02872, EC 2.5.1.21). Catalysed by farnesyl-diphosphate farnesyltransferase: CHC_T00001581001.
